Pathway: Peroxisome - Kaistella daneshvariae
KEGG pathway kda04146
Organism: Kaistella daneshvariae (Prokaryotes > Bacteria > Bacteroidota > Kaistella)
The steps and any description are KEGG's general ones. This genome's genes are matched to them by orthology.
Only part of this genome's gene assignments is listed here.
Class: Cellular Processes > Transport and catabolism

Genes:
EIB71_11060: NADP-dependent isocitrate dehydrogenase [K00031; EC 1.1.1.42]
EIB71_11140: mevalonate kinase [K00869; EC 2.7.1.36]
EIB71_05280: hydroxymethylglutaryl-CoA lyase [K01640; EC 4.1.3.4]
EIB71_02020: long-chain fatty acid--CoA ligase [K01897; EC 6.2.1.3]
EIB71_10795: long-chain fatty acid--CoA ligase [K01897; EC 6.2.1.3]
EIB71_01360: catalase [K03781; EC 1.11.1.6]
EIB71_05565: catalase [K03781; EC 1.11.1.6]
EIB71_11125: catalase [K03781; EC 1.11.1.6]
EIB71_03705: superoxide dismutase [K04564; EC 1.15.1.1]
EIB71_04475: superoxide dismutase family protein [K04565; EC 1.15.1.1]
